Clusters of the STRING functional association network
Organism: Oryza meridionalis

Mixed, incl. Ovate protein family, and Membrane-associated kinase regulator 2/5: A0A0E0C4V4, A0A0E0C5W2, A0A0E0C7G9, A0A0E0C7R0, A0A0E0CIQ8, A0A0E0DDY5, A0A0E0DE26, A0A0E0DEW3, A0A0E0DYU8, A0A0E0E2F4, A0A0E0E3N7, A0A0E0ENU3, A0A0E0F0S2, A0A0E0F4A5
Mixed, incl. Membrane-associated kinase regulator 2/5, and Domain of unknown function DUF3741: A0A0E0C4V4, A0A0E0DEW3, A0A0E0DYU8, A0A0E0E2F4, A0A0E0ENU3, A0A0E0F0S2, A0A0E0F4A5
Ovate protein family, and VQ motif-containing protein 8/17/18/20/21/25: A0A0E0C7G9, A0A0E0C7R0, A0A0E0CIQ8, A0A0E0DDY5, A0A0E0DE26, A0A0E0E3N7
Mixed, incl. PAN-like domain, and Thaumatin family: A0A0E0D0T5, A0A0E0DNX0, A0A0E0E9H8, A0A0E0F1B9, A0A0E0F2Y9
Mixed, incl. Domain of unknown function (DUF4378), and GROWING PLUS-END TRACKING 1/2: A0A0E0BWV5, A0A0E0C7Y7, A0A0E0CB77, A0A0E0CRT9, A0A0E0CTP9, A0A0E0CYV7, A0A0E0CYW5, A0A0E0D723, A0A0E0D8T9, A0A0E0D9Y6, A0A0E0DF80, A0A0E0DGZ8, A0A0E0DHI6, A0A0E0DL60, A0A0E0DLB0, A0A0E0DQL6, A0A0E0E1N0, A0A0E0E7D1, A0A0E0E7E8, A0A0E0EB36, A0A0E0ECS9, A0A0E0EDA4, A0A0E0EMZ3, A0A0E0ETA6, A0A0E0F9W9
Mixed, incl. Domain of unknown function (DUF4378), and GROWING PLUS-END TRACKING 1/2: A0A0E0C7Y7, A0A0E0CB77, A0A0E0CRT9, A0A0E0CTP9, A0A0E0CYW5, A0A0E0D723, A0A0E0D8T9, A0A0E0D9Y6, A0A0E0DF80, A0A0E0DGZ8, A0A0E0DHI6, A0A0E0DL60, A0A0E0DLB0, A0A0E0E7D1, A0A0E0EB36, A0A0E0EDA4, A0A0E0EMZ3, A0A0E0ETA6, A0A0E0F9W9
Mixed, incl. Domain of unknown function DUF3741, and GROWING PLUS-END TRACKING 1/2: A0A0E0C7Y7, A0A0E0CB77, A0A0E0D723, A0A0E0DF80, A0A0E0DGZ8, A0A0E0DHI6, A0A0E0DL60, A0A0E0DLB0, A0A0E0E7D1, A0A0E0EB36, A0A0E0EMZ3, A0A0E0ETA6, A0A0E0F9W9
Mixed, incl. Domain of unknown function DUF3741, and GROWING PLUS-END TRACKING 1/2: A0A0E0C7Y7, A0A0E0CB77, A0A0E0D723, A0A0E0DF80, A0A0E0DGZ8, A0A0E0DHI6, A0A0E0DL60, A0A0E0DLB0
BKI1/Probable membrane-associated kinase regulator 1/3/4, and Domain of unknown function (DUF4378): A0A0E0CRT9, A0A0E0CTP9, A0A0E0CYW5, A0A0E0D8T9, A0A0E0EDA4
Mixed, incl. AT4G37440-like, and Plant specific eukaryotic initiation factor 4B: A0A0E0BWV5, A0A0E0CYV7, A0A0E0DQL6, A0A0E0E1N0, A0A0E0ECS9
Mostly uncharacterized, incl. Ovate protein family, and Zein-binding: A0A0E0BWR6, A0A0E0BXE8, A0A0E0BYN4, A0A0E0BZ33, A0A0E0C3P1, A0A0E0C537, A0A0E0CAF2, A0A0E0CCM7, A0A0E0CJ30, A0A0E0CP22, A0A0E0CP91, A0A0E0CPB3, A0A0E0CUD3, A0A0E0CWK2, A0A0E0CWP3, A0A0E0CWS1, A0A0E0CZA3, A0A0E0D4G0, A0A0E0D668, A0A0E0D762, A0A0E0D7Z1, A0A0E0D896, A0A0E0DGA3, A0A0E0DL47, A0A0E0DL48, A0A0E0DQD9, A0A0E0DRJ9, A0A0E0DTX5, A0A0E0DUY0, A0A0E0DXY2, A0A0E0E325, A0A0E0EED5, A0A0E0EHH2, A0A0E0EJR5, A0A0E0ERK0, A0A0E0F1X1, A0A0E0F2P5, A0A0E0F2R0, A0A0E0F597, A0A0E0F9L9
Mixed, incl. Ovate protein family, and Zein-binding: A0A0E0BWR6, A0A0E0BXE8, A0A0E0BZ33, A0A0E0C3P1, A0A0E0C537, A0A0E0CAF2, A0A0E0CCM7, A0A0E0CJ30, A0A0E0CP22, A0A0E0CP91, A0A0E0CUD3, A0A0E0CWK2, A0A0E0CWP3, A0A0E0CZA3, A0A0E0D4G0, A0A0E0D668, A0A0E0D762, A0A0E0D7Z1, A0A0E0D896, A0A0E0DGA3, A0A0E0DQD9, A0A0E0DRJ9, A0A0E0DTX5, A0A0E0DXY2, A0A0E0E325, A0A0E0EED5, A0A0E0EHH2, A0A0E0EJR5, A0A0E0ERK0, A0A0E0F2P5, A0A0E0F2R0, A0A0E0F597, A0A0E0F9L9
Mixed, incl. Ovate protein family, and Protein THYLAKOID ASSEMBLY 8-like: A0A0E0BXE8, A0A0E0BZ33, A0A0E0CJ30, A0A0E0CP22, A0A0E0CP91, A0A0E0CUD3, A0A0E0CWP3, A0A0E0D668, A0A0E0D762, A0A0E0D7Z1, A0A0E0D896, A0A0E0DQD9, A0A0E0DXY2, A0A0E0EED5, A0A0E0ERK0, A0A0E0F2P5, A0A0E0F597, A0A0E0F9L9
Mostly uncharacterized, incl. Protein THYLAKOID ASSEMBLY 8-like, and Protein WAVE-DAMPENED 2-like: A0A0E0BXE8, A0A0E0BZ33, A0A0E0CJ30, A0A0E0CP91, A0A0E0CWP3, A0A0E0D7Z1, A0A0E0D896, A0A0E0DXY2, A0A0E0ERK0, A0A0E0F597, A0A0E0F9L9
Mixed, incl. Protein WAVE-DAMPENED 2-like, and Response to desiccation: A0A0E0BZ33, A0A0E0D896, A0A0E0DXY2, A0A0E0F597, A0A0E0F9L9
Mixed, incl. VQ motif-containing protein 15/22, and Zein-binding: A0A0E0CJ30, A0A0E0CP91, A0A0E0CWP3, A0A0E0D7Z1, A0A0E0ERK0
Mixed, incl. Protein of unknown function DUF3511, and Protein MIZU-KUSSEI 1-like, plant: A0A0E0CP22, A0A0E0CUD3, A0A0E0D668, A0A0E0D762, A0A0E0DQD9, A0A0E0EED5, A0A0E0F2P5
Mixed, incl. The ELM2 (Egl-27 and MTA1 homology 2) domain is a small domain of unknown function. It is found in the MTA1 protein that is part of the NuRD complex PUBMED:10226007. The domain is usually found to the N terminus of a myb-like DNA binding domain SANT ..., and SCAR/WAVE family: A0A0E0BWR6, A0A0E0C3P1, A0A0E0CAF2, A0A0E0CWK2, A0A0E0CZA3, A0A0E0D4G0, A0A0E0DGA3, A0A0E0E325, A0A0E0EHH2, A0A0E0EJR5
Mixed, incl. The ELM2 (Egl-27 and MTA1 homology 2) domain is a small domain of unknown function. It is found in the MTA1 protein that is part of the NuRD complex PUBMED:10226007. The domain is usually found to the N terminus of a myb-like DNA binding domain SANT ..., and GATA zinc finger: A0A0E0BWR6, A0A0E0CAF2, A0A0E0CWK2, A0A0E0E325, A0A0E0EJR5
Mixed, incl. Protein of unknown function DUF1635, and Uncharacterised conserved protein UCP012943: A0A0E0BYN4, A0A0E0CPB3, A0A0E0DL47, A0A0E0DUY0, A0A0E0F1X1
Mostly uncharacterized, incl. Protein JASON, and Permuted single zf-CXXC unit: A0A0E0BZ20, A0A0E0C9J5, A0A0E0CHD1, A0A0E0CIR2, A0A0E0CIR7, A0A0E0D7L9, A0A0E0DB55, A0A0E0DG33, A0A0E0DKS1, A0A0E0DML6, A0A0E0DU17, A0A0E0DU67, A0A0E0E5S6, A0A0E0EG04, A0A0E0ENS5, A0A0E0EV13, A0A0E0F2Z2, A0A0E0F7B9, A0A0E0FBR0, A0A0E0FEJ9
Mostly uncharacterized, incl. PIN domain, and SMN complex: A0A0E0CIR2, A0A0E0D7L9, A0A0E0DB55, A0A0E0DKS1, A0A0E0DML6, A0A0E0DU17, A0A0E0DU67, A0A0E0ENS5, A0A0E0EV13, A0A0E0F2Z2, A0A0E0F7B9, A0A0E0FBR0, A0A0E0FEJ9
Mixed, incl. SMN complex, and Protein WAVE-DAMPENED 2-like: A0A0E0CIR2, A0A0E0DKS1, A0A0E0F7B9, A0A0E0FBR0, A0A0E0FEJ9
Mixed, incl. F-box associated, and Protein BPS1, chloroplastic: A0A0E0DB55, A0A0E0DML6, A0A0E0DU17, A0A0E0DU67, A0A0E0ENS5
Mixed, incl. Proline-rich receptor-like protein kinase PERK1-13-like, and Xyloglucan endotransglucosylase/hydrolase: A0A0E0EBI7, A0A0E0EJM3, A0A0E0ERH3, A0A0E0EVE2, A0A0E0F1C7
Mixed, incl. Permuted single zf-CXXC unit, and Heavy-metal-associated domain: A0A0E0BZ20, A0A0E0C9J5, A0A0E0CHD1, A0A0E0CIR7, A0A0E0EG04
Mostly uncharacterized, incl. Bromo domain, and Protein LONGIFOLIA 1/2: A0A0E0BY83, A0A0E0C762, A0A0E0C9L2, A0A0E0CMZ3, A0A0E0CVY4, A0A0E0CZS0, A0A0E0DE78, A0A0E0DGU6, A0A0E0DJ61, A0A0E0DSJ6, A0A0E0E6V2, A0A0E0ED64, A0A0E0ED90, A0A0E0EPQ2, A0A0E0F248, A0A0E0F2K6, A0A0E0F8W6
Mostly uncharacterized, incl. Protein LONGIFOLIA 1/2, and Zinc finger protein ZAT1/4/9: A0A0E0BY83, A0A0E0C762, A0A0E0CVY4, A0A0E0CZS0, A0A0E0DGU6, A0A0E0DJ61, A0A0E0E6V2, A0A0E0ED90, A0A0E0EPQ2, A0A0E0F248, A0A0E0F2K6, A0A0E0F8W6
Mixed, incl. Protein LONGIFOLIA 1/2, and Zinc finger protein ZAT1/4/9: A0A0E0CZS0, A0A0E0DGU6, A0A0E0E6V2, A0A0E0ED90, A0A0E0EPQ2, A0A0E0F2K6
Mixed, incl. Flowering, and E3 ubiquitin-protein ligase MBR1/2-like: A0A0E0BY83, A0A0E0C762, A0A0E0CVY4, A0A0E0DJ61, A0A0E0F248, A0A0E0F8W6
Mixed, incl. Protein XRI1, and Jacalin-like lectin domain: A0A0E0CUQ9, A0A0E0CVA8, A0A0E0CX27, A0A0E0DA07, A0A0E0DD72, A0A0E0DUN1, A0A0E0E9M7, A0A0E0EP38, A0A0E0ERZ8, A0A0E0EWA6, A0A0E0FAL2, A0A0E0FAV1, A0A0E0FEG0
Mixed, incl. WPP domain-associated protein, and Protein XRI1: A0A0E0CX27, A0A0E0EP38, A0A0E0ERZ8, A0A0E0FAL2, A0A0E0FEG0
Mostly uncharacterized, incl. FCS-Like Zinc finger 8/MARD1, and Response to symbiotic bacterium: A0A0E0BW01, A0A0E0BWK2, A0A0E0BYL0, A0A0E0C4W4, A0A0E0CAN0, A0A0E0CHN5, A0A0E0CQJ3, A0A0E0CU67, A0A0E0CUP4, A0A0E0D4C7, A0A0E0D6R7, A0A0E0D7H3, A0A0E0DSZ1, A0A0E0DVA7, A0A0E0E541, A0A0E0ENL4, A0A0E0EZP1, A0A0E0F2P0
Mixed, incl. FCS-Like Zinc finger 8/MARD1, and Response to symbiotic bacterium: A0A0E0BW01, A0A0E0BWK2, A0A0E0CHN5, A0A0E0CU67, A0A0E0CUP4, A0A0E0D4C7, A0A0E0D6R7, A0A0E0D7H3, A0A0E0E541, A0A0E0EZP1, A0A0E0F2P0
Mixed, incl. Response to symbiotic bacterium, and FCS-Like Zinc finger 8/MARD1: A0A0E0CUP4, A0A0E0D4C7, A0A0E0D7H3, A0A0E0EZP1, A0A0E0F2P0
Mixed, incl. Calmodulin binding protein, C-terminal domain, and F-box domain: A0A0E0C8P8, A0A0E0CV09, A0A0E0CVF8, A0A0E0D266, A0A0E0D7M2
Mixed, incl. FCS-Like Zinc finger 8/MARD1, and Pla a 1-like: A0A0E0BW01, A0A0E0BWK2, A0A0E0CHN5, A0A0E0D6R7, A0A0E0E541
Mixed, incl. Hemerythrin-like, and Protein WAVE-DAMPENED 2-like: A0A0E0C4W4, A0A0E0CAN0, A0A0E0CQJ3, A0A0E0DSZ1, A0A0E0ENL4
Mixed, incl. Protein LONGIFOLIA 1/2, and GBF-interacting protein 1, N-terminal: A0A0E0DBK1, A0A0E0DIW2, A0A0E0DYL6, A0A0E0EIL1, A0A0E0F752
Mixed, incl. SBP domain, and B3 domain-containing transcription factor LEC2-like: A0A0E0BYW1, A0A0E0BZU6, A0A0E0C6Y3, A0A0E0CCB7, A0A0E0CEC3, A0A0E0CGF7, A0A0E0CPV3, A0A0E0CS68, A0A0E0CTA2, A0A0E0CW97, A0A0E0D5R9, A0A0E0D743, A0A0E0DCJ7, A0A0E0DES2, A0A0E0DGE7, A0A0E0DJD0, A0A0E0DRN4, A0A0E0DXG1, A0A0E0E4P6, A0A0E0ED05, A0A0E0EDT8, A0A0E0EE60, A0A0E0F0V4, A0A0E0F2Q5, A0A0E0F9L5
